UMP biosynthesis via salvage pathway in Rhizobacter terrae

Class: Pyrimidine metabolism. Proteins placed by automatic annotation (unreviewed entries).

Sub-pathway: UMP from uracil
Step 1 of 1: uracil phosphoribosyltransferase (EC 2.4.2.9). Genes: upp (DZC73_22470, A0A3N7HK15), upp (DZC73_16915, A0A3N7HNV6)
  UMP + diphosphate = 5-phospho-alpha-D-ribose 1-diphosphate + uracil [RHEA:13017]
